L-methionine biosynthesis via de novo pathway in Tepidimonas taiwanensis

Class: Amino-acid biosynthesis. Proteins placed by automatic annotation (unreviewed entries).

Sub-pathway: L-homoserine from L-aspartate
Step 1 of 3: aspartate kinase (EC 2.7.2.4). Genes: Ttaiw_00694 (A0A554XBF9)
  L-aspartate + ATP = 4-phospho-L-aspartate + ADP [RHEA:23776]
Step 2 of 3: aspartate-semialdehyde dehydrogenase (EC 1.2.1.11). Genes: asd (Ttaiw_00260, A0A554XED4)
  L-aspartate 4-semialdehyde + phosphate + NADP(+) = 4-phospho-L-aspartate + NADPH + H(+) [RHEA:24284]

Sub-pathway: O-succinyl-L-homoserine from L-homoserine
Step 1 of 1: homoserine O-succinyltransferase (EC 2.3.1.46). Genes: metX (Ttaiw_00953, A0A554XAI4)
  L-homoserine + succinyl-CoA = O-succinyl-L-homoserine + CoA [RHEA:22008]

Sub-pathway: L-homocysteine from O-succinyl-L-homoserine
Step 1 of 1. Genes: metZ (Ttaiw_00293, A0A554XD25)
  O-succinyl-L-homoserine + hydrogen sulfide = L-homocysteine + succinate [RHEA:27826]

Sub-pathway: L-methionine from L-homocysteine (MetH route)
Step 1 of 1: methionine synthase (EC 2.1.1.13). Genes: metH_1 (Ttaiw_00419, A0A554XCB8)
  (6S)-5-methyl-5,6,7,8-tetrahydrofolate + L-homocysteine = (6S)-5,6,7,8-tetrahydrofolate + L-methionine [RHEA:11172]

Not placed at a step:
Other members. Genes: hom (Ttaiw_01468, A0A554X6P5)
